Protoheme biosynthesis in Novosphingobium barchaimii LL02

Class: Porphyrin-containing compound metabolism. Proteins placed by automatic annotation (unreviewed entries).

Sub-pathway: protoheme from protoporphyrin-IX
Step 1 of 1: protoporphyrin ferrochelatase (EC 4.98.1.1); coproporphyrin ferrochelatase (EC 4.99.1.9). Genes: hemH (V474_21735, A0A0J7XRP7)
  heme b + 2 H(+) = protoporphyrin IX + Fe(2+) [RHEA:22584]
  Fe-coproporphyrin III + 2 H(+) = coproporphyrin III + Fe(2+) [RHEA:49572]
